Taurine and hypotaurine metabolism - Trinickia caryophylli
KEGG pathway tcar00430
Organism: Trinickia caryophylli (Prokaryotes > Bacteria > Betaproteobacteria > Trinickia)
The steps and any description are KEGG's general ones. This genome's genes are matched to them by orthology.
Class: Metabolism > Metabolism of other amino acids

Phosphate acetyltransferase-acetate kinase pathway, acetyl-CoA => acetate (module M00579, complete in this genome)
1) Acetyl-CoA <=> Acetyl phosphate. Acetyl-CoA + Orthophosphate <=> CoA + Acetyl phosphate (R00230, EC 2.3.1.8). Catalysed by phosphate acetyltransferase: U0034_18930.
2) Acetyl phosphate <=> Acetate. ATP + Acetate <=> ADP + Acetyl phosphate (R00315, EC 2.7.2.1). Catalysed by acetate kinase: U0034_00735.

Further reactions
- L-Cysteine => 3-Sulfino-L-alanine. L-Cysteine + Oxygen <=> 3-Sulfino-L-alanine (R00893, EC 1.13.11.20). Catalysed by cysteine dioxygenase: U0034_19430.
- L-Glutamate => 2-Oxoglutarate. L-Glutamate + NAD+ + H2O <=> 2-Oxoglutarate + Ammonia + NADH + H+ (R00243, EC 1.4.1.2). Catalysed by glutamate dehydrogenase: U0034_23030.
- Taurine => 5-L-Glutamyl-taurine. (5-L-Glutamyl)-peptide + Taurine <=> Peptide + 5-L-Glutamyl-taurine (R01687, EC 2.3.2.2). Catalysed by gamma-glutamyltranspeptidase / glutathione hydrolase: ggt (U0034_28285), U0034_12750.
- L-Alanine <=> Pyruvate. L-Alanine + NAD+ + H2O <=> Pyruvate + Ammonia + NADH + H+ (R00396, EC 1.4.1.1). Catalysed by alanine dehydrogenase: ald (U0034_24015).

Modules complete in this genome
- Phosphate acetyltransferase-acetate kinase pathway, acetyl-CoA => acetate (M00579)
